Pathway: Carbapenem biosynthesis - Shewanella chilikensis
KEGG pathway schk00332
Organism: Shewanella chilikensis (Prokaryotes > Bacteria > other Gammaproteobacteria > Shewanella)
The steps and any description are KEGG's general ones. This genome's genes are matched to them by orthology.
Class: Metabolism > Biosynthesis of other secondary metabolites

Carbapenems are broad-spectrum beta-lactam antibiotics, which are often considered as the antibiotics of last resort. A naturally occurring carbapenem, thienamycin, was first discovered in Streptomyces cattleya. This diagram shows how a simple carbapenem, carbapenem-3-carboxylate, is synthesized from malonyl-CoA and pyrroline-5-carboxylate. For structurally complex carbapenems, such as thienamycin, olivanic acid, epi-thienamycin and carbapenems of the OA-6129 group, uncertainty remains about the mechanism and timing for the inversion of the C-5 carbapenam bridgehead, the desaturation of the C-2/C-3 bond and the attachment of the C-2 and C-6 side chains.

Reactions:
L-Glutamate => L-Glutamyl 5-phosphate. ATP + L-Glutamate <=> ADP + L-Glutamyl 5-phosphate (R00239, EC 2.7.2.11). Catalysed by glutamate 5-kinase: proB (GII14_02980), proB (GII14_16325).
L-Glutamyl 5-phosphate => L-Glutamate 5-semialdehyde. L-Glutamate 5-semialdehyde + Orthophosphate + NADP+ <=> L-Glutamyl 5-phosphate + NADPH + H+ (R03313, EC 1.2.1.41). Catalysed by glutamate-5-semialdehyde dehydrogenase: GII14_02975, GII14_16320.
